A KEGG organism pathway
Organism: Oncorhynchus masou masou (cherry salmon) (Eukaryotes > Animals > Fishes > other Teleostei)
Projected from a reference pathway through KEGG orthologs, so not all of it need apply to this organism.

[Reaction sequence 1]
1. L-Glutamate => gamma-L-Glutamyl-L-cysteine. ATP + L-Glutamate + L-Cysteine <=> ADP + Orthophosphate + gamma-L-Glutamyl-L-cysteine (R00894, EC 6.3.2.2). Catalysed by glutamate---cysteine ligase catalytic subunit: 135512142, gclc (135523461); glutamate---cysteine ligase regulatory subunit: gclm (135512889), 135556422.
2. gamma-L-Glutamyl-L-cysteine => Glutathione. ATP + gamma-L-Glutamyl-L-cysteine + Glycine <=> ADP + Orthophosphate + Glutathione (R00497, EC 6.3.2.3). Catalysed by glutathione synthase: 135504390.

[Further reactions]
gamma-L-Glutamyl-L-cysteine => L-Cysteine + 5-Oxoproline. gamma-L-Glutamyl-L-cysteine <=> 5-Oxoproline + L-Cysteine (R02743, EC 4.3.2.9). Catalysed by gamma-glutamylcyclotransferase: 135520418, 135521292, 135522070, ggcta (135551943).
5-Oxoproline => L-Glutamate. ATP + 5-Oxoproline + 2 H2O <=> ADP + Orthophosphate + L-Glutamate (R00251, EC 3.5.2.9). Catalysed by 5-oxoprolinase (ATP-hydrolysing): oplah (135522855).
NADPH + Glutathione disulfide => NADP+ + Glutathione. 2 Glutathione + NADP+ <=> Glutathione disulfide + NADPH + H+ (R00115, EC 1.8.1.7). Catalysed by glutathione reductase (NADPH): gsr (135526560).
Glutathione => Glutathione disulfide. Hydrogen peroxide + 2 Glutathione <=> Glutathione disulfide + 2 H2O (R00274, EC 1.11.1.9). Catalysed by glutathione peroxidase: gpx2 (135508236), 135510019, gpx7 (135511763), 135513477, 135530053, 135532450, 135537847.
Glutathione => Cys-Gly + L-Glutamate. Glutathione + H2O <=> Cys-Gly + L-Glutamate (R00494, EC 3.4.19.13). Catalysed by gamma-glutamyltranspeptidase / glutathione hydrolase: 135527815, 135527869, 135556135; gamma-glutamyltranspeptidase / glutathione hydrolase / leukotriene-C4 hydrolase: 135513555, ggt1b (135517852), 135517853, ggt5a (135540220), 135548349, 135549425.
Cys-Gly => Glycine + L-Cysteine. Cys-Gly + H2O <=> L-Cysteine + Glycine (R00899, EC 3.4.11.1, 3.4.11.2). Catalysed by leucyl aminopeptidase: zgc:152830 (135513945), 135543189; aminopeptidase N: anpeplb (135509370), 135524408, 135549455, 135552086, 135554277; cytosol aminopeptidase: lap3 (135507256), 135534348.
Glutathione + L-Amino acid => (5-L-Glutamyl)-L-amino acid + Cys-Gly. Glutathione + L-Amino acid <=> Cys-Gly + (5-L-Glutamyl)-L-amino acid (R01262, EC 2.3.2.2). Catalysed by gamma-glutamyltranspeptidase / glutathione hydrolase: 135527815, 135527869, 135556135; gamma-glutamyltranspeptidase / glutathione hydrolase / leukotriene-C4 hydrolase: 135513555, ggt1b, 135517853, ggt5a, 135548349, 135549425.
(5-L-Glutamyl)-L-amino acid <=> 5-Oxoproline + L-Amino acid (R03749, EC 4.3.2.9). Catalysed by gamma-glutamylcyclotransferase: 135520418, 135521292, 135522070, ggcta.
Glutathione => Glutathione disulfide. Insulin + 2 Glutathione <=> Reduced insulin + Glutathione disulfide (R02824, EC 1.8.4.2). Catalysed by protein-disulfide reductase (glutathione): txndc12 (135558319).
Glutathione => Glutathione disulfide. Lipid hydroperoxide + 2 Glutathione <=> Lipid + Glutathione disulfide + 2 H2O (R03167, EC 1.11.1.12). Catalysed by phospholipid-hydroperoxide glutathione peroxidase: gpx4a (135524567).
RX + Glutathione => R-S-Glutathione. RX + Glutathione <=> Halide + R-S-Glutathione (R03522, EC 2.5.1.18). Catalysed by glutathione S-transferase: mgst3b (135508302), 135512003, 135512137, 135512321, 135514368, 135523455, mgst2 (135527060), 135527720, 135536383, 135536384, 135536385, 135536386, gstt1a (135539802), 135544736, gstr (135549485), 135549724, 135558892; prostaglandin-H2 D-isomerase / glutathione transferase: 135515318; glutathione S-transferase kappa 1: 135520611, 135521932; glutathione S-transferase P: 135526524, 135546014, 135546016; glutathione transferase: lancl1 (135543150).
R-S-Glutathione => R-S-Cysteinylglycine + L-Glutamate. R-S-Glutathione + H2O <=> R-S-Cysteinylglycine + L-Glutamate (R03916, EC 2.3.2.2). Catalysed by gamma-glutamyltranspeptidase / glutathione hydrolase: 135527815, 135527869, 135556135; gamma-glutamyltranspeptidase / glutathione hydrolase / leukotriene-C4 hydrolase: 135513555, ggt1b, 135517853, ggt5a, 135548349, 135549425.
R-S-Cysteinylglycine => S-Substituted L-cysteine + Glycine. R-S-Cysteinylglycine + H2O <=> S-Substituted L-cysteine + Glycine (R04951, EC 3.4.11.1, 3.4.11.2). Catalysed by leucyl aminopeptidase: zgc:152830, 135543189; aminopeptidase N: anpeplb, 135524408, 135549455, 135552086, 135554277; cytosol aminopeptidase: lap3, 135534348.
S-Substituted L-cysteine + Acetyl-CoA => S-Substituted N-acetyl-L-cysteine. Acetyl-CoA + S-Substituted L-cysteine <=> CoA + S-Substituted N-acetyl-L-cysteine (R04950, EC 2.3.1.80). Catalysed by N-acetyltransferase 8: 135508541, 135527588, 135538277, nat8l2 (135541367).
Glutathione => Glutathione disulfide. Protein dithiol + Glutathione disulfide <=> Protein disulfide + 2 Glutathione (R03915, EC 1.8.4.2). Catalysed by protein-disulfide reductase (glutathione): txndc12.
Glutathione <=> Cys-Gly + 5-Oxoproline (R11861, EC 4.3.2.7). Catalysed by glutathione-specific gamma-glutamylcyclotransferase: 135507395, chac2 (135511843), 135526967, chac1 (135557952).
Glutathione => Glutathione disulfide. 2 Glutathione + ROOH <=> Glutathione disulfide + H2O + ROH (R12578, EC 1.11.1.27). Catalysed by peroxiredoxin 6: 135512051, 135556361, 135558257.
Spermidine => Spermine. S-Adenosylmethioninamine + Spermidine <=> 5'-Methylthioadenosine + Spermine (R02869, EC 2.5.1.22). Catalysed by spermine synthase: 135544217, 135550355.
Tryparedoxin => Tryparedoxin disulfide. 2'-Deoxyribonucleoside diphosphate + Tryparedoxin disulfide + H2O <=> Ribonucleoside diphosphate + Tryparedoxin (R08363, EC 1.17.4.1). Catalysed by ribonucleoside-diphosphate reductase subunit M1: 135548503, 135550606; ribonucleoside-diphosphate reductase subunit M2: 135506108, rrm2b (135549465), 135557442.
Trypanothione => Trypanothione disulfide. 2'-Deoxyribonucleoside diphosphate + Trypanothione disulfide + H2O <=> Ribonucleoside diphosphate + Trypanothione (R08364, EC 1.17.4.1). Catalysed by ribonucleoside-diphosphate reductase subunit M1: 135548503, 135550606; ribonucleoside-diphosphate reductase subunit M2: 135506108, rrm2b, 135557442.
NADP+ => NADPH. Isocitrate + NADP+ <=> 2-Oxoglutarate + CO2 + NADPH + H+ (R00267, EC 1.1.1.42). Catalysed by isocitrate dehydrogenase: 135509326, idh1 (135519355), 135524374, 135547628, 135554365.
NADP+ => NADPH. 6-Phospho-D-gluconate + NADP+ <=> D-Ribulose 5-phosphate + CO2 + NADPH + H+ (R01528, EC 1.1.1.44). Catalysed by 6-phosphogluconate dehydrogenase: pgd (135504367).
NADP+ => NADPH. beta-D-Glucose 6-phosphate + NADP+ <=> D-Glucono-1,5-lactone 6-phosphate + NADPH + H+ (R02736, EC 1.1.1.363, 1.1.1.49). Catalysed by glucose-6-phosphate 1-dehydrogenase: 135503988, 135504620, 135528022.
L-Ornithine => Putrescine. L-Ornithine <=> Putrescine + CO2 (R00670, EC 4.1.1.17). Catalysed by ornithine decarboxylase: 135508082, 135525744.
Putrescine => Spermidine. S-Adenosylmethioninamine + Putrescine <=> 5'-Methylthioadenosine + Spermidine (R01920, EC 2.5.1.16). Catalysed by spermidine synthase: srm (135504375).
Cadaverine => Aminopropylcadaverine. S-Adenosylmethioninamine + Cadaverine <=> 5'-Methylthioadenosine + Aminopropylcadaverine (R08359, EC 2.5.1.16). Catalysed by spermidine synthase: srm.

The pathway described above: Glutathione metabolism - Oncorhynchus masou masou (cherry salmon)
KEGG pathway omm00480
Class: Metabolism > Metabolism of other amino acids

[Modules complete in this genome]
Glutathione biosynthesis, glutamate => glutathione (M00118)
